Organism: Croceibacterium atlanticum. Proteins placed by automatic annotation (unreviewed entries).

Sub-pathway: 2-hydroxy-3-oxobutyl phosphate from D-ribulose 5-phosphate
Step 1 of 1: 3,4-dihydroxy-2-butanone-4-phosphate synthase (EC 4.1.99.12). Genes: ribBA (WYH_00434, A0A0F7KLT7)
  D-ribulose 5-phosphate = (2S)-2-hydroxy-3-oxobutyl phosphate + formate + H(+) [RHEA:18457]

Sub-pathway: 5-amino-6-(D-ribitylamino)uracil from GTP
Step 1 of 4: GTP cyclohydrolase II (EC 3.5.4.25). Genes: ribA (WYH_02088, A0A0F7KV60)
  GTP + 4 H2O = 2,5-diamino-6-hydroxy-4-(5-phosphoribosylamino)-pyrimidine + formate + 2 phosphate + 3 H(+) [RHEA:23704]

Sub-pathway: riboflavin from 2-hydroxy-3-oxobutyl phosphate and 5-amino-6-(D-ribitylamino)uracil
Step 1 of 2: 6,7-dimethyl-8-ribityllumazine synthase (EC 2.5.1.78). Genes: ribH1 (WYH_00433, A0A0F7KQP4)
  (2S)-2-hydroxy-3-oxobutyl phosphate + 5-amino-6-(D-ribitylamino)uracil = 6,7-dimethyl-8-(1-D-ribityl)lumazine + phosphate + 2 H2O + H(+) [RHEA:26152]

Not placed at a step:
Other members. Genes: ribD (WYH_02942, A0A0F7KUE9)

Pathway: riboflavin biosynthesis (cofactor biosynthesis) in Croceibacterium atlanticum.
